L-tyrosine biosynthesis III

Organism: Zea mays Tzi8
Source: MaizeGDB_E2P2_Tzi8 E2P2 pathway table (computationally predicted pathway/genome database)

Identifier: PWY-6120
Pathway class: L-tyrosine Biosynthesis
Expected taxonomic range: Embryophyta; Fungi; Bacteria
References: PMID 12354106, 4206476, 4379953, 15171683, 2590341

Summary (from the reference record of this pathway):
General Background The three aromatic amino acids, L-tryptophan, L-tyrosine, and L-phenylalanine, derived from the common precursor chorismate, are constituents of proteins, and precursors of many plant secondary metabolites. Two steps are required for conversion of prephenate to L-tyrosine: a dehydrogenation/decarboxylation and a transamination. Two possible routes for this conversion are known. In the route described in tyrosine biosynthesis I the decarboxylation occurs first, resulting in the intermediate 4-hydroxyphenylpyruvate, followed by a transamination to L-tyrosine. In the second route, described here, transamination occurs first, resulting in formation of L-arogenate, which is subsequently decarboxylated to L-tyrosine. While the first route has been confirmed in many microorganisms, including E.coli and yeast, some other bacteria, including cyanobacteria, as well as many plants, employ the arogenate route [PMID 4206476, 3298985]. The two routes have been reported to co-exist in many microorganisms. In addition, the 4-hydroxyphenylpyruvate route cannot be completely ruled out for plants based on these facts: 1) early studies detected prephenate dehydrogenase activity in mung bean shoots [PMID 4379953]. 2) the Arabidopsis arogenate dehydrogenase TyrAAT2 presents a weak prephenate dehydrogenase activity [PMID 12354106], even though the high Km for prephenate and low specific activity of prephenate dehydrogenase reaction indicates the reaction is unlikely physiologically significant. Two types of arogenate dehydrogenase are known, that utilze either NADP+ or NAD+. These two types are described by the pathways tyrosine biosynthesis II and tyrosine biosynthesis III, respectively. About This Pathway The two key reactions in this pathway are catalyzed by the enzymes prephenate aminotransferase and arogenate dehydrogenase, respectively. Arogenate is the branch-point and the immediate precursor for the synthesis of both tyrosine and phenylalanine. Arogenate dehydrogenase is the key enzyme channeling arogenate towards tyrosine synthesis. Its activity is strongly feedback inhibited by tyrosine. The Arabidopsis arogenate dehydrogenase [PMID 12354106], as well as the enzyme from the cyanobacterium Synechocystis sp. PCC 6803 [PMID 15171683], are strictly NADP-dependent (see tyrosine biosynthesis II). The enzymes from maize and the actinobacterium Actinoplanes missouriensis [PMID 2590341] are strictly NAD-dependent.

Reaction steps:
1. chorismate => prephenate (EC 5.4.99.5; CHORISMATEMUT-RXN)
   enzyme: chorismate mutase, encoded by Zm00042ab157200, Zm00042ab186300, Zm00042ab186330, Zm00042ab244030, Zm00042ab387380
2. prephenate + L-aspartate <=> L-arogenate + oxaloacetate (EC 2.6.1.78; PREPHENATE-ASP-TRANSAMINE-RXN)
   no enzyme is linked to this step in the database
3. prephenate + L-glutamate <=> L-arogenate + 2-oxoglutarate (EC 2.6.1.79; PREPHENATE-TRANSAMINE-RXN)
   no enzyme is linked to this step in the database
   follows step 1
4. L-arogenate + NAD+ => L-tyrosine + CO2 + NADH (EC 1.3.1.43; CYCLOHEXADIENYL-DEHYDROGENASE-RXN)
   enzyme: arogenate dehydrogenase, encoded by Zm00042ab237050, Zm00042ab237100, Zm00042ab285240
   follows step 2

Genes (8): Zm00042ab157200, Zm00042ab186300, Zm00042ab186330, Zm00042ab244030, Zm00042ab387380, Zm00042ab237050, Zm00042ab237100, Zm00042ab285240
